MapMan bin: Protein translocation > chloroplast > thylakoid membrane SRP insertion system > SRP43-SRP54 transit complex
Species: Eucalyptus grandis
Database: MapMan bin assignment (PLAZA 5.0)
Identifier: 23.1.7.3
Parent bin: Protein translocation > chloroplast > thylakoid membrane SRP insertion system
Child terms with annotated genes: Protein translocation > chloroplast > thylakoid membrane SRP insertion system > SRP43-SRP54 transit complex > component cpSRP43 (1); Protein translocation > chloroplast > thylakoid membrane SRP insertion system > SRP43-SRP54 transit complex > component cpSRP54 (1)

Protein translocation > chloroplast > thylakoid membrane SRP insertion system > SRP43-SRP54 transit complex > component cpSRP43 (1):
- LOC104418999 (signal recognition particle 43 kDa protein, chloroplastic)

Protein translocation > chloroplast > thylakoid membrane SRP insertion system > SRP43-SRP54 transit complex > component cpSRP54 (1):
- LOC104447746 (signal recognition particle 54 kDa protein, chloroplastic)
